A KEGG organism pathway
Organism: Microcaldota archaeon (Prokaryotes > Archaea > Microcaldota > unclassified Microcaldota)
The steps and any description are KEGG's general ones. This genome's genes are matched to them by orthology.
Only part of this genome's gene assignments is listed here.

Reactions:
Acetyl-CoA => Acetoacetyl-CoA. 2 Acetyl-CoA <=> CoA + Acetoacetyl-CoA (R00238, EC 2.3.1.9). Catalysed by acetyl-CoA C-acetyltransferase: ARM1_0711.
2-Phosphoglycolate => Glycolate. 2-Phosphoglycolate + H2O <=> Glycolate + Orthophosphate (R01334, EC 3.1.3.18). Catalysed by phosphoglycolate phosphatase: ARM1_0069.
Glycolate + Oxygen <=> Glyoxylate + Hydrogen peroxide (R00475, EC 1.1.3.15). Catalysed by glycolate dehydrogenase FAD-linked subunit: ARM1_0258.
Acetyl-CoA + Oxaloacetate <=> Citrate. Citrate + CoA <=> Acetyl-CoA + H2O + Oxaloacetate (R00351, EC 2.3.3.5). Catalysed by 2-methylcitrate synthase: ARM1_0733.
Citrate <=> cis-Aconitate. Citrate <=> cis-Aconitate + H2O (R01325, EC 4.2.1.3). Catalysed by aconitate hydratase A / 2-methylisocitrate dehydratase: ARM1_0009.
cis-Aconitate <=> Isocitrate. Isocitrate <=> cis-Aconitate + H2O (R01900, EC 4.2.1.3). Catalysed by aconitate hydratase A / 2-methylisocitrate dehydratase: ARM1_0009.
Glycolate => Glyoxylate. Glycolate + Acceptor <=> Glyoxylate + Reduced acceptor (R00476, EC 1.1.99.14). Catalysed by glycolate dehydrogenase FAD-linked subunit: ARM1_0258.

The pathway described above: Glyoxylate and dicarboxylate metabolism - Microcaldota archaeon
KEGG pathway marv00630
Class: Metabolism > Carbohydrate metabolism
